gibberellin biosynthesis II (early C-3 hydroxylation)

Organism: Fragaria vesca subsp. Vesca
Source: Fvesca_vescaCyc enzyme list, placed on PMN pathways by enzyme name (computationally predicted pathway/genome database)

Identifier: PWY-5036
Pathway class: Gibberellin biosynthesis
Linked pathways: gibberellin A15 (open lactone form) -> gibberellin biosynthesis I (non C-3, non C-13 hydroxylation); gibberellin A12 -> GA12 biosynthesis
Evidence in the reference record: experimental
References: PMID 2236013

Summary (from the reference record of this pathway):
General information: At the time of this review, 136 fully characterized gibberellins (starting with GA1 [PMID 5638147]) have been identified in more than a hundred vascular plant species, seven bacteria and seven fungi [PMID 11986764]. Of these gibberellins only a few have biological activity. Many of the GAs identified early in the history of the discovery of these hormones are the ones which possess the highest biological activity. These include GA1, GA3, GA4, GA5, GA6 and GA7. GA1 is the most active GA for stem elongation in Zea mays and Pisum sativum, while GA4 is the most active GA in Cucurbitaceae and in Arabidopsis thaliana. GA3 (gibberellic acid), on the other hand, has been identified in more than 40 plants and is the major GA in the fungus Gibberella fujikuroi. GA3 is used commercially to promote seed germination, stem elongation and fruit growth. In Lolium, GA5 and GA6 have been shown to enhance flowering, whilst GA1 and GA4 enhanced stem elongation [PMID 12475622]. Gibberellins are diterpenes which, in higher plants, are synthesized in the plastids from glyceraldehyde-3-phosphate and pyruvate via the isopentenyl diphosphate (IPP). They all have either 19 or 20 carbon units grouped into either four or five ring systems (see C20 skeleton and C19 skeleton, respectively). The fifth ring is a lactone ring. GAs containing a tetracyclic ent-gibberellane structure (C20 skeleton) are called C20-GAs, whereas GAs containing a pentacyclic 20-nor-ent-gibberellane structure (C19 skeleton) are called C19-GAs. C20-GAs do not usually have biological activity but can be metabolized to active C19-GAs (note that not all C19-GAs are bioactive). Gibberellins are believed to be synthesized in young tissues of the shoot and also the developing seed. It is uncertain whether young root tissues also produce gibberellins. There is also some evidence that leaves may be the source of some biosynthesis. Active gibberellins show many physiological effects, each depending on the type of gibberellin present as well as the species of plant. Some of the physiological processes stimulated by gibberellins are: i) stimulation of stem elongation by stimulating cell division and elongation, ii) stimulation of bolting/flowering in response to long days, iii) interruption of seed dormancy in plants requiring stratification or light to induce germination, iv) stimulation of enzyme production (α-amylases) in germinating cereal grains for mobilization of seed reserves, v) induction of maleness in dioecious flowers (sex expression), vi) parthenocarpic (seedless) fruit development, and vii) delay of senescence in leaves and citrus fruits. Certain commercial chemicals which are used to stunt growth do so in part because they block the synthesis of gibberellins. Some of these chemicals are phosphon D, amo-1618, cycocel, ancymidol and paclobutrazol (more inhibitors of GA biosynthesis can be found in ). During active growth, the plant will maintain gibberellin homeostasis by metabolizing most gibberellins by rapid hydroxylation to inactive conjugates. Active gibberellin A3 is degraded much slower which helps to explain the symptoms observed in the disease bakanae caused by the rice pathogen Gibberella fujikuroi. This pathogen produces large amounts of GA3 which it secretes. Inactive conjugates might be stored or translocated via the phloem and xylem before their release (activation) at the proper time and in the proper tissue. This pathway: GA12, the first true gibberellin is synthesized in plastids (see GA12 biosynthesis). It is then further oxidized in the cytosol to a wide range of gibberellins. Depending on the sequence of hydroxylation at the 3β- and 13-positions, parallel pathways branch from GA12 to the C19-GAs, the number and prevalence of these branch pathways varying from species to species. The presence of the early C3-hydroxylation branch pathway, a pathway originating from GA12 and leading to the hydroxylated C19 GA4 via formation of GA14 has been demonstrated in particular in the developing seedlings and endosperm of the pumpkin Cucurbita maxima [PMID 6126862, 9286114]. It was also shown that GA15 could be the subject of C3-hydroxylation, thereby linking the C-3 hydroxylation pathway to the gibberellin biosynthesis I (non C-3, non C-13 hydroxylation). Enzymes: The reactions of this pathway are catalyzed by 2-oxoglutarate-dependent dioxygenases. The first enzyme, gibberellin 3β-hydroxylase catalyzes the hydroxylation of the C-3 carbon of GA12 or GA15. These enzymes generally have broad spectrum of substrates and do not therefore specifically catalyze the early C-3 hydroxylation but also the 3β-hydroxylation reactions of late C-3 hydroxylation pathways. (Note: one pumpkin enzyme encoded by G-9087, however, was shown to specifically catalyze the late C-3 hydroxylation of GA9 to GA4). Gibberellin 20-oxidase, catalyzes the removal of C-20, thereby forming the C19-skeleton in GA4. This enzyme performs the sequential oxidation of C-20 to the alcohol and aldehyde, followed by the removal of the C atom through formation of the 4, 10-lactone ring. The alcohol intermediates (GA15 and GA37) must be in their open lactone form (free alcohol) to be catalyzed by the enzyme. Those gibberellins are however extracted from plants in their closed δ-lactone form (gibberellin A15 (closed lactone form) and gibberellin A37 (closed lactone form)) which is no longer oxidized by GA20-oxidases. Although it is not certain whether this form occurs naturally in planta or is an artifact of the extraction procedure, it is interesting to note that spinach cell-free extracts contain an enzyme able to catalyze the conversion of the δ-lactone form to some free alcohol forms.

Reaction steps:
1. gibberellin A12 + 2-oxoglutarate + dioxygen => gibberellin A14 + succinate + CO2 (EC 1.14.11; RXN-6544)
   no enzyme is linked to this step in the database
2. gibberellin A14 + dioxygen + 2-oxoglutarate => gibberellin A37 + CO2 + succinate (EC 1.14.11; RXN-7589)
   enzyme: (gibberellin-14), 2-oxoglutarate:oxygen oxidoreductase, encoded by FvH4_2g07081, FvH4_2g07082
3. gibberellin A15 (open lactone form) + 2-oxoglutarate + dioxygen => gibberellin A37 + succinate + CO2 (EC 1.14.11; RXN-6522)
   no enzyme is linked to this step in the database
4. gibberellin A37 + 2-oxoglutarate + dioxygen => gibberellin A36 + succinate + CO2 + H2O (EC 1.14.11; RXN-7590)
   no enzyme is linked to this step in the database
   follows step 2
5. gibberellin A36 + dioxygen + 2-oxoglutarate + NADP+ => gibberellin A4 + succinate + 2 CO2 + NADPH (EC 1.14.11; RXN-7591)
   enzyme: (gibberellin-36), 2-oxoglutarate:oxygen oxidoreductase, encoded by FvH4_2g07081, FvH4_2g07082

Genes (2): FvH4_2g07081, FvH4_2g07082
